Type IV secretion system in Opitutus terrae PB90-1

Genome GCF_000019965.1 (Verrucomicrobiota); 3 of 18 orthologous groups present.

- VirB4, Type IV secretion system ATPase VirB4 (COG3451): OTER_RS06105 (WP_012374023.1, 898 aa), OTER_RS22620 (WP_012377270.1, 897 aa)
- VirB10, Type IV secretion/DNA transfer system protein VirB10/TraF (COG2948): OTER_RS22660 (WP_012377279.1, 371 aa)
- VirD4, Type IV secretion/DNA transfer system ATPase VirD4/TraG/TraD (COG3505): OTER_RS06080 (WP_012374018.1, 549 aa), OTER_RS22595 (WP_237702415.1, 541 aa)
Not found in this genome: VirB1 (COG6031), VirB2 (COG3838), VirB3 (COG3702), VirB5 (COG6032), VirB6 (COG3704), VirB7 (COG6033), VirB8 (COG3736), VirB9 (COG3504), VirB11 (COG0630), VirD2 (COG3843), VirJ (COG3946), TraF (COG4959), TrbD (COG5268), TrbF (COG3701), TrbL (COG3846)
